Fatty acid activation in Desulfobacter postgatei 2ac9
Subsystem of EMBL GEMs Desulfobacter postgatei 2ac9, a genome-scale metabolic model of Desulfobacter postgatei 2ac9. It holds 3 reactions and 3 genes.
The model file names no subsystems; reactions are grouped by the subsystem or pathway that their identifiers have in BiGG, VMH, KEGG or MetaCyc, so a group may be only a fragment of its pathway.

1. Fatty acid  CoA ligase  hexadecanoate (FACOAL160), EC 6.2.1.3
   ATP + Coenzyme A + Hexadecanoate (n-C16:0) => AMP + Palmitoyl-CoA (n-C16:0CoA) + Diphosphate  (cytosol)
   Genes: WP_004071096.1 or WP_004071828.1 or WP_004072895.1

2. Fatty acid  CoA ligase  hexadecenoate (FACOAL161)
   ATP + Coenzyme A + Hexadecenoate (n-C16:1) => AMP + Hexadecenoyl-CoA (n-C16:1CoA) + Diphosphate  (cytosol)
   Genes: WP_004071096.1 or WP_004071828.1 or WP_004072895.1

3. Fatty acid  CoA ligase  octadecenoate (FACOAL181)
   ATP + Coenzyme A + Octadecenoate (n-C18:1) => AMP + Octadecenoyl-CoA (n-C18:1CoA) + Diphosphate  (cytosol)
   Genes: WP_004071096.1 or WP_004071828.1 or WP_004072895.1